Purine metabolism - Microbacterium aurantiacum
KEGG pathway mcw00230
Organism: Microbacterium aurantiacum (Prokaryotes > Bacteria > Actinomycetota > Microbacterium)
Projected from a reference pathway through KEGG orthologs, so not all of it need apply to this organism.
Only part of this genome's gene assignments is listed here.
Class: Metabolism > Nucleotide metabolism

## De novo purine biosynthesis, PRPP + glutamine => IMP (module M00048, complete in this genome)
Step 1: 5-Phospho-alpha-D-ribose 1-diphosphate + L-Glutamine => 5-Phosphoribosylamine. 5-Phosphoribosylamine + Diphosphate + L-Glutamate <=> L-Glutamine + 5-Phospho-alpha-D-ribose 1-diphosphate + H2O (R01072, EC 2.4.2.14). Catalysed by amidophosphoribosyltransferase: A8L33_04515.
Step 2: 5-Phosphoribosylamine => 5'-Phosphoribosylglycinamide. ATP + 5-Phosphoribosylamine + Glycine <=> ADP + Orthophosphate + 5'-Phosphoribosylglycinamide (R04144, EC 6.3.4.13). Catalysed by phosphoribosylamine---glycine ligase: A8L33_04485.
Step 3: 5'-Phosphoribosylglycinamide => 5'-Phosphoribosyl-N-formylglycinamide. 10-Formyltetrahydrofolate + 5'-Phosphoribosylglycinamide <=> Tetrahydrofolate + 5'-Phosphoribosyl-N-formylglycinamide (R04325, EC 2.1.2.2). Catalysed by phosphoribosylglycinamide formyltransferase 1: A8L33_06885.
Step 4: 5'-Phosphoribosyl-N-formylglycinamide => 2-(Formamido)-N1-(5'-phosphoribosyl)acetamidine. ATP + 5'-Phosphoribosyl-N-formylglycinamide + L-Glutamine + H2O <=> ADP + Orthophosphate + 2-(Formamido)-N1-(5'-phosphoribosyl)acetamidine + L-Glutamate (R04463, EC 6.3.5.3). Catalysed by phosphoribosylformylglycinamidine synthase subunit PurS: A8L33_04405; phosphoribosylformylglycinamidine synthase subunit PurQ / glutaminase: A8L33_04400; phosphoribosylformylglycinamidine synthase subunit PurL: A8L33_04220.
Step 5: 2-(Formamido)-N1-(5'-phosphoribosyl)acetamidine => Aminoimidazole ribotide. ATP + 2-(Formamido)-N1-(5'-phosphoribosyl)acetamidine <=> ADP + Orthophosphate + Aminoimidazole ribotide (R04208, EC 6.3.3.1). Catalysed by phosphoribosylformylglycinamidine cyclo-ligase: A8L33_04510.
Step 6: Aminoimidazole ribotide => 5-Carboxyamino-1-(5-phospho-D-ribosyl)imidazole. ATP + Aminoimidazole ribotide + HCO3- <=> ADP + Orthophosphate + 5-Carboxyamino-1-(5-phospho-D-ribosyl)imidazole (R07404, EC 6.3.4.18). Catalysed by 5-(carboxyamino)imidazole ribonucleotide synthase: A8L33_07350.
Step 7: 5-Carboxyamino-1-(5-phospho-D-ribosyl)imidazole <=> 1-(5-Phospho-D-ribosyl)-5-amino-4-imidazolecarboxylate (R07405, EC 5.4.99.18). Catalysed by 5-(carboxyamino)imidazole ribonucleotide mutase: A8L33_07360.
Step 8: 1-(5-Phospho-D-ribosyl)-5-amino-4-imidazolecarboxylate <=> 1-(5'-Phosphoribosyl)-5-amino-4-(N-succinocarboxamide)-imidazole. ATP + 1-(5-Phospho-D-ribosyl)-5-amino-4-imidazolecarboxylate + L-Aspartate <=> ADP + Orthophosphate + 1-(5'-Phosphoribosyl)-5-amino-4-(N-succinocarboxamide)-imidazole (R04591, EC 6.3.2.6). Catalysed by phosphoribosylaminoimidazole-succinocarboxamide synthase: A8L33_04435.
Step 9: 1-(5'-Phosphoribosyl)-5-amino-4-(N-succinocarboxamide)-imidazole <=> 1-(5'-Phosphoribosyl)-5-amino-4-imidazolecarboxamide. 1-(5'-Phosphoribosyl)-5-amino-4-(N-succinocarboxamide)-imidazole <=> Fumarate + 1-(5'-Phosphoribosyl)-5-amino-4-imidazolecarboxamide (R04559, EC 4.3.2.2). Catalysed by adenylosuccinate lyase: A8L33_03095.
Step 10: 1-(5'-Phosphoribosyl)-5-amino-4-imidazolecarboxamide => 1-(5'-Phosphoribosyl)-5-formamido-4-imidazolecarboxamide. 10-Formyltetrahydrofolate + 1-(5'-Phosphoribosyl)-5-amino-4-imidazolecarboxamide <=> Tetrahydrofolate + 1-(5'-Phosphoribosyl)-5-formamido-4-imidazolecarboxamide (R04560, EC 2.1.2.3). Catalysed by phosphoribosylaminoimidazolecarboxamide formyltransferase / IMP cyclohydrolase: A8L33_06890.
Step 11: 1-(5'-Phosphoribosyl)-5-formamido-4-imidazolecarboxamide <=> IMP. IMP + H2O <=> 1-(5'-Phosphoribosyl)-5-formamido-4-imidazolecarboxamide (R01127, EC 3.5.4.10). Catalysed by phosphoribosylaminoimidazolecarboxamide formyltransferase / IMP cyclohydrolase: A8L33_06890.

## Guanine ribonucleotide biosynthesis, IMP => GDP,GTP (module M00050, complete in this genome)
Step 1: IMP => Xanthosine 5'-phosphate. IMP + NAD+ + H2O <=> Xanthosine 5'-phosphate + NADH + H+ (R01130, EC 1.1.1.205). Catalysed by IMP dehydrogenase: A8L33_06670, A8L33_06680.
Step 2: Xanthosine 5'-phosphate => GMP. ATP + Xanthosine 5'-phosphate + Ammonia <=> AMP + Diphosphate + GMP (R01230, EC 6.3.5.2). Catalysed by GMP synthase (glutamine-hydrolysing): A8L33_05375, A8L33_06705, A8L33_09020. Alternatively: ATP + Xanthosine 5'-phosphate + L-Glutamine + H2O <=> AMP + Diphosphate + GMP + L-Glutamate (R01231, EC 6.3.5.2). Catalysed by GMP synthase (glutamine-hydrolysing): A8L33_05375, A8L33_06705, A8L33_09020.
Step 3: GMP <=> GDP. ATP + GMP <=> ADP + GDP (R00332, EC 2.7.4.8). Catalysed by guanylate kinase: A8L33_10105.
Step 4: GDP <=> GTP. ATP + GDP <=> ADP + GTP (R00330, EC 2.7.4.6). Catalysed by nucleoside-diphosphate kinase: A8L33_11005.

## Adenine ribonucleotide biosynthesis, IMP => ADP,ATP (module M00049, complete in this genome)
Step 1: IMP => N6-(1,2-Dicarboxyethyl)-AMP. GTP + IMP + L-Aspartate <=> GDP + Orthophosphate + N6-(1,2-Dicarboxyethyl)-AMP (R01135, EC 6.3.4.4). Catalysed by adenylosuccinate synthase: A8L33_04160.
Step 2: N6-(1,2-Dicarboxyethyl)-AMP => AMP. N6-(1,2-Dicarboxyethyl)-AMP <=> Fumarate + AMP (R01083, EC 4.3.2.2). Catalysed by adenylosuccinate lyase: A8L33_03095.
Step 3: AMP <=> ADP. ATP + AMP <=> 2 ADP (R00127, EC 2.7.4.3). Catalysed by adenylate kinase: A8L33_05940.
Step 4: ADP <=> ATP. ATP + NDP <=> ADP + Nucleoside triphosphate (R00331, EC 2.7.4.6). Catalysed by nucleoside-diphosphate kinase: A8L33_11005.

## Deoxyribonucleotide biosynthesis, ADP/GDP/CDP/UDP => dATP/dGTP/dCTP/dUTP (module M00053, complete in this genome)
Step 1: ADP => dADP. dADP + Thioredoxin disulfide + H2O <=> Thioredoxin + ADP (R02017, EC 1.17.4.1). Catalysed by ribonucleoside-diphosphate reductase alpha chain: A8L33_12945; ribonucleoside-diphosphate reductase beta chain: A8L33_12940.
Step 2: dADP <=> dATP. ATP + dADP <=> ADP + dATP (R01137, EC 2.7.4.6). Catalysed by nucleoside-diphosphate kinase: A8L33_11005.
Step 3: New starting compound: GDP => dGDP. dGDP + Thioredoxin disulfide + H2O <=> GDP + Thioredoxin (R02019, EC 1.17.4.1). Catalysed by ribonucleoside-diphosphate reductase alpha chain: A8L33_12945; ribonucleoside-diphosphate reductase beta chain: A8L33_12940.
Step 4: dGDP <=> dGTP. ATP + dGDP <=> ADP + dGTP (R01857, EC 2.7.4.6). Catalysed by nucleoside-diphosphate kinase: A8L33_11005.
Step 5: New starting compound: CDP => dCDP. dCDP + Thioredoxin disulfide + H2O <=> Thioredoxin + CDP (R02024, EC 1.17.4.1). Catalysed by ribonucleoside-diphosphate reductase alpha chain: A8L33_12945; ribonucleoside-diphosphate reductase beta chain: A8L33_12940.
Step 6: dCDP => dCTP. ATP + dCDP <=> ADP + dCTP (R02326, EC 2.7.4.6). Catalysed by nucleoside-diphosphate kinase: A8L33_11005.
Step 7: New starting compound: UDP => dUDP. dUDP + Thioredoxin disulfide + H2O <=> Thioredoxin + UDP (R02018, EC 1.17.4.1). Catalysed by ribonucleoside-diphosphate reductase alpha chain: A8L33_12945; ribonucleoside-diphosphate reductase beta chain: A8L33_12940.
Step 8: dUDP => dUTP. ATP + dUDP <=> ADP + dUTP (R02331, EC 2.7.4.6). Catalysed by nucleoside-diphosphate kinase: A8L33_11005.

## Purine degradation, xanthine => urea (module M00546, partly present)
Step 1: Xanthine => Urate. Reaction R02103 or R02107.
Step 2: Urate => 5-Hydroxyisourate. Urate + Oxygen + H2O <=> 5-Hydroxyisourate + Hydrogen peroxide (R02106, EC 1.7.3.3). Catalysed by urate oxidase: A8L33_04275.
Step 3: 5-Hydroxyisourate => 5-Hydroxy-2-oxo-4-ureido-2,5-dihydro-1H-imidazole-5-carboxylate. 5-Hydroxyisourate + H2O <=> 5-Hydroxy-2-oxo-4-ureido-2,5-dihydro-1H-imidazole-5-carboxylate (R06601, EC 3.5.2.17). Catalysed by 5-hydroxyisourate hydrolase: A8L33_04280.
Step 4: 5-Hydroxy-2-oxo-4-ureido-2,5-dihydro-1H-imidazole-5-carboxylate => (S)-Allantoin. 5-Hydroxy-2-oxo-4-ureido-2,5-dihydro-1H-imidazole-5-carboxylate <=> (S)-Allantoin + CO2 (R06604, EC 4.1.1.97). Catalysed by 2-oxo-4-hydroxy-4-carboxy-5-ureidoimidazoline decarboxylase: A8L33_04285.
Step 5: (S)-Allantoin <=> Allantoate. (S)-Allantoin + H2O <=> Allantoate (R02425, EC 3.5.2.5). Catalysed by allantoinase: A8L33_04290.
Step 6: Allantoate <=> Urea. Reaction R02422.

## Adenine ribonucleotide degradation, AMP => Urate (module M00958, partly present)
Step 1: AMP => IMP. Reaction R00181.
Step 2: IMP => Inosine. IMP + H2O <=> Inosine + Orthophosphate (R01126, EC 3.1.3.5). Catalysed by 5'-nucleotidase: A8L33_02145, A8L33_05725; 5'-nucleotidase: A8L33_02740.
Step 3: From the substrate of step 1: AMP => Adenosine. AMP + H2O <=> Adenosine + Orthophosphate (R00183, EC 3.1.3.5). Catalysed by 5'-nucleotidase: A8L33_02145, A8L33_05725; 5'-nucleotidase: A8L33_02740.
Step 4: Adenosine => Inosine. Adenosine + H2O <=> Inosine + Ammonia (R01560, EC 3.5.4.4). Catalysed by adenosine deaminase: A8L33_07220.
Step 5: Inosine <=> Hypoxanthine. Inosine + Orthophosphate <=> Hypoxanthine + alpha-D-Ribose 1-phosphate (R01863, EC 2.4.2.1). Catalysed by purine-nucleoside phosphorylase: A8L33_07290.
Step 6: Hypoxanthine => Xanthine. Reaction R01768 or R01769.
Step 7: Xanthine => Urate. Reaction R02103 or R02107.

## Guanine ribonucleotide degradation, GMP => Urate (module M00959, partly present)
Step 1: GMP => Guanosine. GMP + H2O <=> Guanosine + Orthophosphate (R01227, EC 3.1.3.5). Catalysed by 5'-nucleotidase: A8L33_02145, A8L33_05725; 5'-nucleotidase: A8L33_02740.
Step 2: Guanosine <=> Guanine. Guanosine + Orthophosphate <=> Guanine + alpha-D-Ribose 1-phosphate (R02147, EC 2.4.2.1). Catalysed by purine-nucleoside phosphorylase: A8L33_07290.
Step 3: Guanine => Xanthine. Reaction R01676.
Step 4: Xanthine => Urate. Reaction R02103 or R02107.

## Further reactions
  D-Ribose 5-phosphate => 5-Phospho-alpha-D-ribose 1-diphosphate. ATP + D-Ribose 5-phosphate <=> AMP + 5-Phospho-alpha-D-ribose 1-diphosphate (R01049, EC 2.7.6.1). Catalysed by ribose-phosphate pyrophosphokinase: A8L33_12685.
  1-(5'-Phosphoribosyl)-5-amino-4-imidazolecarboxamide <=> 5-Amino-4-imidazolecarboxyamide. 1-(5'-Phosphoribosyl)-5-amino-4-imidazolecarboxamide + Diphosphate <=> 5-Amino-4-imidazolecarboxyamide + 5-Phospho-alpha-D-ribose 1-diphosphate (R04378, EC 2.4.2.7). Catalysed by adenine phosphoribosyltransferase: A8L33_04265.
  Adenine => Hypoxanthine. Adenine + H2O <=> Hypoxanthine + Ammonia (R01244, EC 3.5.4.2). Catalysed by adenine deaminase: A8L33_04345.
  Hypoxanthine => IMP. IMP + Diphosphate <=> Hypoxanthine + 5-Phospho-alpha-D-ribose 1-diphosphate (R01132, EC 2.4.2.8). Catalysed by hypoxanthine phosphoribosyltransferase: A8L33_04835.
  Adenine <=> Deoxyadenosine. Deoxyadenosine + Orthophosphate <=> Adenine + 2-Deoxy-D-ribose 1-phosphate (R02557, EC 2.4.2.1). Catalysed by purine-nucleoside phosphorylase: A8L33_07290.
  dAMP <=> dADP. ATP + dAMP <=> ADP + dADP (R01547, EC 2.7.4.3). Catalysed by adenylate kinase: A8L33_05940.
  dAMP <=> Deoxyadenosine. dAMP + H2O <=> Deoxyadenosine + Orthophosphate (R02088, EC 3.1.3.5). Catalysed by 5'-nucleotidase: A8L33_02145, A8L33_05725; 5'-nucleotidase: A8L33_02740.
  Deoxyadenosine => Deoxyinosine. Deoxyadenosine + H2O <=> Deoxyinosine + Ammonia (R02556, EC 3.5.4.4). Catalysed by adenosine deaminase: A8L33_07220.
  Deoxyinosine <=> Hypoxanthine. Deoxyinosine + Orthophosphate <=> Hypoxanthine + 2-Deoxy-D-ribose 1-phosphate (R02748, EC 2.4.2.1). Catalysed by purine-nucleoside phosphorylase: A8L33_07290.
  AMP <=> Adenine. AMP + Diphosphate <=> Adenine + 5-Phospho-alpha-D-ribose 1-diphosphate (R00190, EC 2.4.2.7). Catalysed by adenine phosphoribosyltransferase: A8L33_04265.
  Adenosine <=> Adenine. Adenosine + Orthophosphate <=> Adenine + alpha-D-Ribose 1-phosphate (R01561, EC 2.4.2.1). Catalysed by purine-nucleoside phosphorylase: A8L33_07290.
  Xanthine => Xanthosine 5'-phosphate. Xanthosine 5'-phosphate + Diphosphate <=> Xanthine + 5-Phospho-alpha-D-ribose 1-diphosphate (R02142, EC 2.4.2.8). Catalysed by hypoxanthine phosphoribosyltransferase: A8L33_04835.
  Xanthosine 5'-phosphate => Xanthosine. Xanthosine 5'-phosphate + H2O <=> Xanthosine + Orthophosphate (R02719, EC 3.1.3.5). Catalysed by 5'-nucleotidase: A8L33_02145, A8L33_05725; 5'-nucleotidase: A8L33_02740.
  Xanthosine <=> Xanthine. Xanthosine + Orthophosphate <=> Xanthine + alpha-D-Ribose 1-phosphate (R02297, EC 2.4.2.1). Catalysed by purine-nucleoside phosphorylase: A8L33_07290.
  Allantoate => (S)-Ureidoglycine. Allantoate + H2O <=> (S)-Ureidoglycine + Ammonia + CO2 (R02423, EC 3.5.3.9). Catalysed by allantoate deiminase: A8L33_04310.
  (S)-Ureidoglycine => Glycine + Oxalureate. (S)-Ureidoglycine + Glyoxylate <=> Glycine + Oxalureate (R10908, EC 2.6.1.112). Catalysed by (S)-ureidoglycine---glyoxylate transaminase: A8L33_04305.
  ADP => P1,P4-Bis(5'-adenosyl)tetraphosphate. ADP + ATP <=> Orthophosphate + P1,P4-Bis(5'-adenosyl)tetraphosphate (R00126, EC 2.7.7.53). Catalysed by ATP adenylyltransferase: A8L33_09910.
  3',5'-Cyclic AMP => AMP. 3',5'-Cyclic AMP + H2O <=> AMP (R00191, EC 3.1.4.53). Catalysed by 3',5'-cyclic-AMP phosphodiesterase: A8L33_08315, A8L33_12740.
  GMP => IMP. IMP + Ammonia + NADP+ <=> GMP + NADPH + H+ (R01134, EC 1.7.1.7). Catalysed by GMP reductase: A8L33_07715.
  Guanine => GMP. GMP + Diphosphate <=> Guanine + 5-Phospho-alpha-D-ribose 1-diphosphate (R01229, EC 2.4.2.8). Catalysed by hypoxanthine phosphoribosyltransferase: A8L33_04835.
  dGTP => dGMP. dGTP + H2O <=> dGMP + Diphosphate (R01855, EC 3.6.1.-). Catalysed by XTP/dITP diphosphohydrolase: A8L33_11840.
  dGMP <=> Deoxyguanosine. dGMP + H2O <=> Deoxyguanosine + Orthophosphate (R01968, EC 3.1.3.5). Catalysed by 5'-nucleotidase: A8L33_02145, A8L33_05725; 5'-nucleotidase: A8L33_02740.
  dGMP <=> dGDP. ATP + dGMP <=> ADP + dGDP (R02090, EC 2.7.4.8). Catalysed by guanylate kinase: A8L33_10105.
  N6-Succino-2-amino-2'-deoxyadenylate => dZMP. N6-Succino-2-amino-2'-deoxyadenylate <=> dZMP + Fumarate (R12851, EC 4.3.2.2). Catalysed by adenylosuccinate lyase: A8L33_03095.
  dZMP => dZDP. dZMP + ATP <=> dZDP + ADP (R12852, EC 2.7.4.8). Catalysed by guanylate kinase: A8L33_10105.
  dZDP => dZTP. dZDP + ATP <=> dZTP + ADP (R12853, EC 2.7.4.6). Catalysed by nucleoside-diphosphate kinase: A8L33_11005.
  Deoxyguanosine <=> Guanine. Deoxyguanosine + Orthophosphate <=> Guanine + 2-Deoxy-D-ribose 1-phosphate (R01969, EC 2.4.2.1). Catalysed by purine-nucleoside phosphorylase: A8L33_07290.
  dGTP => Deoxyguanosine. dGTP + H2O <=> Deoxyguanosine + Triphosphate (R01856, EC 3.1.5.1). Catalysed by dGTPase: A8L33_10720.
  GTP => Guanosine 3'-diphosphate 5'-triphosphate. ATP + GTP <=> AMP + Guanosine 3'-diphosphate 5'-triphosphate (R00429, EC 2.7.6.5). Catalysed by GTP diphosphokinase / guanosine-3',5'-bis(diphosphate) 3'-diphosphatase: A8L33_09975; GTP pyrophosphokinase: A8L33_05355.
  Guanosine 3'-diphosphate 5'-triphosphate <=> Guanosine 3',5'-bis(diphosphate). Guanosine 3'-diphosphate 5'-triphosphate + H2O <=> Guanosine 3',5'-bis(diphosphate) + Orthophosphate (R03409, EC 3.6.1.11, 3.6.1.40). Catalysed by exopolyphosphatase / guanosine-5'-triphosphate,3'-diphosphate pyrophosphatase: A8L33_06490.
  Guanosine 3',5'-bis(diphosphate) <=> GDP. Guanosine 3',5'-bis(diphosphate) + H2O <=> GDP + Diphosphate (R00336, EC 3.1.7.2). Catalysed by GTP diphosphokinase / guanosine-3',5'-bis(diphosphate) 3'-diphosphatase: A8L33_09975.
  IDP <=> ITP. ATP + IDP <=> ADP + ITP (R00722, EC 2.7.4.6). Catalysed by nucleoside-diphosphate kinase: A8L33_11005.
  ITP => IMP. ITP + H2O <=> IMP + Diphosphate (R00720, EC 3.6.1.66). Catalysed by XTP/dITP diphosphohydrolase: A8L33_11840.
  alpha-D-Ribose 1-phosphate <=> D-Ribose 5-phosphate (R01057, EC 5.4.2.2). Catalysed by phosphoglucomutase: A8L33_01635.
  XTP => Xanthosine 5'-phosphate. XTP + H2O <=> Xanthosine 5'-phosphate + Diphosphate (R02720, EC 3.6.1.66). Catalysed by XTP/dITP diphosphohydrolase: A8L33_11840.
  dIDP <=> dITP. ATP + dIDP <=> ADP + dITP (R03530, EC 2.7.4.6). Catalysed by nucleoside-diphosphate kinase: A8L33_11005.
  dITP => 2'-Deoxyinosine 5'-phosphate. dITP + H2O <=> 2'-Deoxyinosine 5'-phosphate + Diphosphate (R03531, EC 3.6.1.66). Catalysed by XTP/dITP diphosphohydrolase: A8L33_11840.
  Adenylyl sulfate => P1,P4-Bis(5'-adenosyl)tetraphosphate. Adenylyl sulfate + ATP <=> Sulfate + P1,P4-Bis(5'-adenosyl)tetraphosphate (R01618, EC 2.7.7.53). Catalysed by ATP adenylyltransferase: A8L33_09910.

## Modules complete in this genome
  De novo purine biosynthesis, PRPP + glutamine => IMP (M00048)
  Adenine ribonucleotide biosynthesis, IMP => ADP,ATP (M00049)
  Guanine ribonucleotide biosynthesis, IMP => GDP,GTP (M00050)
  Deoxyribonucleotide biosynthesis, ADP/GDP/CDP/UDP => dATP/dGTP/dCTP/dUTP (M00053)
  PRPP biosynthesis, ribose-5P => PRPP (M00005)
